Chorismate biosynthesis in Azospirillum doebereinerae

Class: Metabolic intermediate biosynthesis. Proteins placed by automatic annotation (unreviewed entries).

Sub-pathway: chorismate from D-erythrose 4-phosphate and phosphoenolpyruvate
Step 2 of 7: 3-dehydroquinate synthase (EC 4.2.3.4). Genes: aroB (EJ913_01590, A0A3S0V3U8)
  7-phospho-2-dehydro-3-deoxy-D-arabino-heptonate = 3-dehydroquinate + phosphate [RHEA:21968]
Step 3 of 7: 3-dehydroquinate dehydratase (EC 4.2.1.10). Genes: aroQ (EJ913_06835, A0A3S0VJS6), aroQ (EJ913_05815, A0A433JCX3)
  3-dehydroquinate = 3-dehydroshikimate + H2O [RHEA:21096]
Step 4 of 7: shikimate dehydrogenase (NADP(+)) (EC 1.1.1.25). Genes: aroE (EJ913_08805, A0A433JBT4), aroE (EJ913_05820, A0A433JD85)
  shikimate + NADP(+) = 3-dehydroshikimate + NADPH + H(+) [RHEA:17737]
Step 5 of 7: shikimate kinase (EC 2.7.1.71). Genes: aroK (EJ913_01585, A0A3S0XEB6)
  shikimate + ATP = 3-phosphoshikimate + ADP + H(+) [RHEA:13121]
Step 6 of 7: 3-phosphoshikimate 1-carboxyvinyltransferase (EC 2.5.1.19). Genes: aroA (EJ913_01670, A0A433JFC1)
  3-phosphoshikimate + phosphoenolpyruvate = 5-O-(1-carboxyvinyl)-3-phosphoshikimate + phosphate [RHEA:21256]
Step 7 of 7: chorismate synthase (EC 4.2.3.5). Genes: aroC (EJ913_00945, A0A3S0V8Q2)
  5-O-(1-carboxyvinyl)-3-phosphoshikimate = chorismate + phosphate [RHEA:21020]
